Transport, Inner Membrane in Chitinophaga pinensis DSM 2588
Subsystem of EMBL GEMs Chitinophaga pinensis DSM 2588, a genome-scale metabolic model of Chitinophaga pinensis DSM 2588. It holds 113 reactions and 42 genes.
The model file names no subsystems; reactions are grouped by the subsystem or pathway that their identifiers have in BiGG, VMH, KEGG or MetaCyc, so a group may be only a fragment of its pathway.

1. 1,2 diacylglycerol transport via flipping (periplasm to cytoplasm, n-C12:0) (12DGR120tipp)
   1,2-Diacyl-sn-glycerol (didodecanoyl, n-C12:0) [periplasm] → 1,2-Diacyl-sn-glycerol (didodecanoyl, n-C12:0) [cytosol]

2. 1,2 diacylglycerol transport via flipping (periplasm to cytoplasm, n-C14:0) (12DGR140tipp)
   1,2-Diacyl-sn-glycerol (ditetradecanoyl, n-C14:0) [periplasm] → 1,2-Diacyl-sn-glycerol (ditetradecanoyl, n-C14:0) [cytosol]

3. 1,2 diacylglycerol transport via flipping (periplasm to cytoplasm, n-C14:1) (12DGR141tipp)
   1,2-Diacyl-sn-glycerol (ditetradec-7-enoyl, n-C14:1) [periplasm] → 1,2-Diacyl-sn-glycerol (ditetradec-7-enoyl, n-C14:1) [cytosol]

4. 1,2 diacylglycerol transport via flipping (periplasm to cytoplasm, n-C16:0) (12DGR160tipp)
   1,2-Diacyl-sn-glycerol (dihexadecanoyl, n-C16:0) [periplasm] → 1,2-Diacyl-sn-glycerol (dihexadecanoyl, n-C16:0) [cytosol]

5. 1,2 diacylglycerol transport via flipping (periplasm to cytoplasm, n-C16:1) (12DGR161tipp)
   1,2-Diacyl-sn-glycerol (dihexadec-9-enoyl, n-C16:1) [periplasm] → 1,2-Diacyl-sn-glycerol (dihexadec-9-enoyl, n-C16:1) [cytosol]

6. 1,2 diacylglycerol transport via flipping (periplasm to cytoplasm, n-C18:0) (12DGR180tipp)
   1,2-Diacyl-sn-glycerol (dioctadecanoyl, n-C18:0) [periplasm] → 1,2-Diacyl-sn-glycerol (dioctadecanoyl, n-C18:0) [cytosol]

7. 1,2 diacylglycerol transport via flipping (periplasm to cytoplasm, n-C18:1) (12DGR181tipp)
   1,2-Diacyl-sn-glycerol (dioctadec-11-enoyl, n-C18:1) [periplasm] → 1,2-Diacyl-sn-glycerol (dioctadec-11-enoyl, n-C18:1) [cytosol]

8. 1,4-alpha-D-glucan transport via ABC system (periplasm) (14GLUCANabcpp)
   ATP [cytosol] + H2O [cytosol] + 1,4-alpha-D-glucan [periplasm] → 1,4-alpha-D-glucan [cytosol] + ADP [cytosol] + H+ [cytosol] + Phosphate [cytosol]

9. 2-Acyl-sn-glycero-3-phosphoethanolamine (n-C12:0) transporter via facilitated diffusion (periplasm) (2AGPE120tipp)
   2-Acyl-sn-glycero-3-phosphoethanolamine (n-C12:0) [periplasm] → 2-Acyl-sn-glycero-3-phosphoethanolamine (n-C12:0) [cytosol]

10. 2-Acyl-sn-glycero-3-phosphoethanolamine (n-C14:0) transporter via facilitated diffusion (periplasm) (2AGPE140tipp)
   2-Acyl-sn-glycero-3-phosphoethanolamine (n-C14:0) [periplasm] → 2-Acyl-sn-glycero-3-phosphoethanolamine (n-C14:0) [cytosol]

11. 2-Acyl-sn-glycero-3-phosphoethanolamine (n-C14:1) transporter via facilitated diffusion (periplasm) (2AGPE141tipp)
   2-Acyl-sn-glycero-3-phosphoethanolamine (n-C14:1) [periplasm] → 2-Acyl-sn-glycero-3-phosphoethanolamine (n-C14:1) [cytosol]

12. 2-Acyl-sn-glycero-3-phosphoethanolamine (n-C16:0) transporter via facilitated diffusion (periplasm) (2AGPE160tipp)
   2-Acyl-sn-glycero-3-phosphoethanolamine (n-C16:0) [periplasm] → 2-Acyl-sn-glycero-3-phosphoethanolamine (n-C16:0) [cytosol]

13. 2-Acyl-sn-glycero-3-phosphoethanolamine (n-C18:0) transporter via facilitated diffusion (periplasm) (2AGPE180tipp)
   2-Acyl-sn-glycero-3-phosphoethanolamine (n-C18:0) [periplasm] → 2-Acyl-sn-glycero-3-phosphoethanolamine (n-C18:0) [cytosol]

14. 2-Acyl-sn-glycero-3-phosphoglycerol (n-C16:0) transporter via facilitated diffusion (periplasm) (2AGPG160tipp)
   2-Acyl-sn-glycero-3-phosphoglycerol (n-C16:0) [periplasm] → 2-Acyl-sn-glycero-3-phosphoglycerol (n-C16:0) [cytosol]

15. 2-Acyl-sn-glycero-3-phosphoglycerol (n-C16:1) transporter via facilitated diffusion (periplasm) (2AGPG161tipp)
   2-Acyl-sn-glycero-3-phosphoglycerol (n-C16:1) [periplasm] → 2-Acyl-sn-glycero-3-phosphoglycerol (n-C16:1) [cytosol]

16. 2-Acyl-sn-glycero-3-phosphoglycerol (n-C18:1) transporter via facilitated diffusion (periplasm) (2AGPG181tipp)
   2-Acyl-sn-glycero-3-phosphoglycerol (n-C18:1) [periplasm] → 2-Acyl-sn-glycero-3-phosphoglycerol (n-C18:1) [cytosol]

17. 2DHGLCNkt tpp (2DHGLCNkt_tpp)
   H+ [periplasm] + 2-Dehydro-D-gluconate [periplasm] → H+ [cytosol] + 2-Dehydro-D-gluconate [cytosol]

18. 4 hydroxyphenylacetate transport in via proton symport periplasm (4HOXPACt2pp)
   H+ [periplasm] + 4-Hydroxyphenylacetate [periplasm] → H+ [cytosol] + 4-Hydroxyphenylacetate [cytosol]
   Genes: WP_044221408.1

19. 5-Dehydro-D-gluconate transport via proton symport, reversible (periplasm) (5DGLCNt2rpp)
   5-Dehydro-D-gluconate [periplasm] + H+ [periplasm] ⇌ 5-Dehydro-D-gluconate [cytosol] + H+ [cytosol]
   Genes: WP_012794566.1

20. Acetate reversible transport via proton symport (periplasm) (ACt2rpp)
   Acetate [periplasm] + H+ [periplasm] ⇌ Acetate [cytosol] + H+ [cytosol]
   Genes: WP_012789324.1

21. 2-oxoglutarate reversible transport via symport (periplasm) (AKGt2rpp)
   2-Oxoglutarate [periplasm] + H+ [periplasm] ⇌ 2-Oxoglutarate [cytosol] + H+ [cytosol]
   Genes: WP_012788435.1

22. D-alanyl-D-alanine (DalaDala) transport via ABC system (periplasm) (ALAALAabcpp)
   ATP [cytosol] + H2O [cytosol] + D-Alanyl-D-alanine [periplasm] → ADP [cytosol] + D-Alanyl-D-alanine [cytosol] + H+ [cytosol] + Phosphate [cytosol]

23. L-arabinose transport via proton antiport (periplasm) (ARBt3ipp)
   L-Arabinose [cytosol] + H+ [periplasm] → H+ [cytosol] + L-Arabinose [periplasm]
   Genes: WP_012790294.1

24. Arginine/agmatine antiport (periplasm) (ARGAGMt7pp)
   Agmatine [cytosol] + L-Arginine [periplasm] ⇌ L-Arginine [cytosol] + Agmatine [periplasm]
   Genes: WP_012788981.1

25. Arsenite transporter via sodium antiport (periplasm) (ASO3t4pp)
   Arsenite [cytosol] + Sodium [periplasm] → Sodium [cytosol] + Arsenite [periplasm]
   Genes: WP_012793688.1

26. Aspartate transport via proton symport (2 H) (periplasm) (ASPt2_2pp)
   L-Aspartate [periplasm] + 2 H+ [periplasm] → L-Aspartate [cytosol] + 2 H+ [cytosol]
   Genes: WP_012789324.1

27. L-aspartate transport in via proton symport (periplasm) (ASPt2pp)
   L-Aspartate [periplasm] + H+ [periplasm] → L-Aspartate [cytosol] + H+ [cytosol]
   Genes: WP_012789324.1

28. Benzoate transport in via proton symport (periplasm) (BZt1pp)
   H+ [periplasm] + Benzoate [periplasm] → H+ [cytosol] + Benzoate [cytosol]
   Genes: WP_012789324.1

29. Calcium transport via ABC system (periplasm) (CA2abcpp), EC 3.6.3.8
   ATP [cytosol] + H2O [cytosol] + Calcium [periplasm] → ADP [cytosol] + Calcium [cytosol] + H+ [cytosol] + Phosphate [cytosol]

30. L-Cysteinylglycine (Cys-Gly) transport via ABC system (periplasm) (CGLYabcpp)
   ATP [cytosol] + H2O [cytosol] + Cys-Gly [periplasm] → ADP [cytosol] + Cys-Gly [cytosol] + H+ [cytosol] + Phosphate [cytosol]

31. CO2 transporter via diffusion (periplasm) (CO2tpp)
   CO2 [periplasm] ⇌ CO2 [cytosol]
   Genes: none (spontaneous)

32. D-carnitine outward transport (H+ antiport) (CRNDt2rpp)
   D-Carnitine [periplasm] + H+ [periplasm] ⇌ D-Carnitine [cytosol] + H+ [cytosol]
   Genes: WP_012789326.1

33. L-carnitine outward transport (H+ antiport) (CRNt2rpp)
   L-Carnitine [periplasm] + H+ [periplasm] ⇌ L-Carnitine [cytosol] + H+ [cytosol]
   Genes: WP_012789326.1

34. D-arabinose transport via proton antiport (periplasm) (DARBt3ipp)
   H+ [periplasm] + D Arabinose [cytosol] → H+ [cytosol] + D Arabinose [periplasm]
   Genes: WP_012790294.1 or WP_012792693.1

35. Ethanol reversible transport via diffusion (periplasm) (ETOHtrpp)
   Ethanol [periplasm] ⇌ Ethanol [cytosol]
   Genes: none (spontaneous)

36. Fatty-acid--CoA ligase (isobutanoate transport via vectoral Co-A coupling) (FACOAL40It2pp)
   ATP [cytosol] + CoA [cytosol] + H+ [periplasm] + Isobutyrate [periplasm] → AMP [cytosol] + H+ [cytosol] + Diphosphate [cytosol] + Isobutyryl-CoA [cytosol]
   Genes: WP_012790498.1

37. Fatty-acid--CoA ligase (butanoate transport via vectoral Co-A coupling) (FACOAL40t2pp)
   ATP [cytosol] + CoA [cytosol] + Butyrate (n-C4:0) [periplasm] + H+ [periplasm] → AMP [cytosol] + Butanoyl-CoA [cytosol] + H+ [cytosol] + Diphosphate [cytosol]
   Genes: WP_012790498.1

38. Fatty-acid--CoA ligase (isovalerate transport via vectoral Co-A coupling) (FACOAL50It2pp)
   ATP [cytosol] + CoA [cytosol] + H+ [periplasm] + 3-Methylbutanoic acid [periplasm] → AMP [cytosol] + H+ [cytosol] + Diphosphate [cytosol] + Isovaleryl-CoA [cytosol]
   Genes: WP_012790498.1

39. Enterochelin transport2 via ABC system periplasm (FEENTER2tpp)
   ATP [cytosol] + Enterochelin [cytosol] + H2O [cytosol] → ADP [cytosol] + H+ [cytosol] + Phosphate [cytosol] + Enterochelin [periplasm]
   Genes: WP_012794760.1

40. Enterochelin transport (secretion) (FEENTERtpp)
   Enterochelin [cytosol] + H+ [periplasm] → H+ [cytosol] + Enterochelin [periplasm]
   Genes: WP_012793400.1

41. L-fucose transport via proton symport (periplasm) (FUCtpp)
   L-Fucose [periplasm] + H+ [periplasm] ⇌ L-Fucose [cytosol] + H+ [cytosol]
   Genes: WP_012789666.1

42. Fumarate transport via proton symport (2 H) (periplasm) (FUMt2_2pp)
   Fumarate [periplasm] + 2 H+ [periplasm] → Fumarate [cytosol] + 2 H+ [cytosol]
   Genes: WP_012789324.1

43. Sn-glycerol-3-phosphoglycerol transport via ABC system (periplasm) (G3PGabcpp)
   ATP [cytosol] + H2O [cytosol] + Glycerophosphoglycerol [periplasm] → ADP [cytosol] + Glycerophosphoglycerol [cytosol] + H+ [cytosol] + Phosphate [cytosol]

44. D-galactose transport via ABC system (periplasm) (GALabcpp), EC 3.6.3.17
   ATP [cytosol] + H2O [cytosol] + D-Galactose [periplasm] → ADP [cytosol] + D-Galactose [cytosol] + H+ [cytosol] + Phosphate [cytosol]

45. D-galacturonate transport via proton symport, reversible (periplasm) (GALURt2rpp)
   D-Galacturonate [periplasm] + H+ [periplasm] ⇌ D-Galacturonate [cytosol] + H+ [cytosol]
   Genes: WP_012794393.1

46. D-gluconate transport via proton symport, reversible (periplasm) (GLCNt2rpp)
   D-Gluconate [periplasm] + H+ [periplasm] ⇌ D-Gluconate [cytosol] + H+ [cytosol]
   Genes: WP_012794566.1

47. D-glucose transport in via proton symport (periplasm) (GLCt2pp)
   D-Glucose [periplasm] + H+ [periplasm] → D-Glucose [cytosol] + H+ [cytosol]
   Genes: WP_012794751.1

48. D-glucuronate transport via proton symport, reversible (periplasm) (GLCURt2rpp)
   D-Glucuronate [periplasm] + H+ [periplasm] ⇌ D-Glucuronate [cytosol] + H+ [cytosol]
   Genes: WP_012794393.1

49. L-glutamate transport via proton symport, reversible (periplasm) (GLUt2rpp)
   L-Glutamate [periplasm] + H+ [periplasm] ⇌ L-Glutamate [cytosol] + H+ [cytosol]
   Genes: WP_012789324.1

50. Glycerol transport via channel (periplasm) (GLYCtpp)
   Glycerol [cytosol] ⇌ Glycerol [periplasm]
   Genes: none (spontaneous)

51. H2O transport via diffusion (periplasm) (H2Otpp)
   H2O [periplasm] ⇌ H2O [cytosol]
   Genes: none (spontaneous)

52. H2s transport (periplasm) (H2St1pp)
   Hydrogen sulfide [cytosol] → Hydrogen sulfide [periplasm]
   Genes: none (spontaneous)

53. L-idonate transport via proton symport, reversible (periplasm) (IDONt2rpp), EC 3.6.3
   H+ [periplasm] + L-Idonate [periplasm] ⇌ H+ [cytosol] + L-Idonate [cytosol]
   Genes: WP_012794566.1

54. Na+/myo-inositol symporter (periplasm) (INOSTt4pp)
   Myo-Inositol [periplasm] + Sodium [periplasm] → Myo-Inositol [cytosol] + Sodium [cytosol]
   Genes: WP_012793234.1

55. KDO(2)-lipid IV A transport via ABC system (periplasm) (K2L4Aabcpp)
   ATP [cytosol] + H2O [cytosol] + KDO(2)-lipid IV(A) [cytosol] → ADP [cytosol] + H+ [cytosol] + Phosphate [cytosol] + KDO(2)-lipid IV(A) [periplasm]
   Genes: WP_012788069.1 or WP_012788901.1 or WP_012791699.1

56. Lactose transport via proton aniport (periplasm) (LCTSt3ipp)
   Lactose [cytosol] + H+ [periplasm] → H+ [cytosol] + Lactose [periplasm]
   Genes: WP_012790294.1

57. L-Lyxose transport via proton symport (periplasm) (LYXt2pp)
   H+ [periplasm] + L-Lyxose [periplasm] → H+ [cytosol] + L-Lyxose [cytosol]
   Genes: WP_012792527.1

58. Malate transport via proton symport (2 H) (periplasm) (MALt2_2pp)
   2 H+ [periplasm] + L-Malate [periplasm] → 2 H+ [cytosol] + L-Malate [cytosol]
   Genes: WP_012789324.1

59. Melibiose transport in via antiport (periplasm) (MELIBt3ipp)
   Melibiose [cytosol] + H+ [periplasm] → H+ [cytosol] + Melibiose [periplasm]
   Genes: WP_012790294.1

60. Methanol reversible transport via diffusion (periplasm) (MEOHtrpp)
   Methanol [periplasm] ⇌ Methanol [cytosol]
   Genes: none (spontaneous)

61. Oxaloacetate transport via proton symport 2 H  periplasm (OAAt2_2pp)
   2 H+ [periplasm] + Oxaloacetate [periplasm] → 2 H+ [cytosol] + Oxaloacetate [cytosol]
   Genes: WP_012789324.1

62. Orotate transport via proton symport (2 H) (periplasm) (OROTt2_2pp)
   2 H+ [periplasm] + Orotate [periplasm] → 2 H+ [cytosol] + Orotate [cytosol]
   Genes: WP_012789324.1

63. Oxalate:Formate antiporter (periplasm) (OXFOt4pp)
   Formate [cytosol] + Oxalate [periplasm] ⇌ Oxalate [cytosol] + Formate [periplasm]

64. Phosphatidate transport via ABC system (n-C12:0, periplasm) (PA120abcpp)
   ATP [cytosol] + H2O [cytosol] + 1,2-didodecanoyl-sn-glycerol 3-phosphate [cytosol] → ADP [cytosol] + H+ [cytosol] + Phosphate [cytosol] + 1,2-didodecanoyl-sn-glycerol 3-phosphate [periplasm]
   Genes: WP_012788069.1 or WP_012788901.1 or WP_012791699.1

65. Phosphatidate transport via ABC system (n-C14:0, periplasm) (PA140abcpp)
   ATP [cytosol] + H2O [cytosol] + 1,2-ditetradecanoyl-sn-glycerol 3-phosphate [cytosol] → ADP [cytosol] + H+ [cytosol] + Phosphate [cytosol] + 1,2-ditetradecanoyl-sn-glycerol 3-phosphate [periplasm]
   Genes: WP_012788069.1 or WP_012788901.1 or WP_012791699.1

66. Phosphatidate transport via ABC system (n-C14:1, periplasm) (PA141abcpp)
   ATP [cytosol] + H2O [cytosol] + 1,2-ditetradec-7-enoyl-sn-glycerol 3-phosphate [cytosol] → ADP [cytosol] + H+ [cytosol] + Phosphate [cytosol] + 1,2-ditetradec-7-enoyl-sn-glycerol 3-phosphate [periplasm]
   Genes: WP_012788069.1 or WP_012788901.1 or WP_012791699.1

67. Phosphatidate transport via ABC system (n-C16:0, periplasm) (PA160abcpp)
   ATP [cytosol] + H2O [cytosol] + 1,2-dihexadecanoyl-sn-glycerol 3-phosphate [cytosol] → ADP [cytosol] + H+ [cytosol] + Phosphate [cytosol] + 1,2-dihexadecanoyl-sn-glycerol 3-phosphate [periplasm]
   Genes: WP_012788069.1 or WP_012788901.1 or WP_012791699.1

68. Phosphatidate transport via ABC system (n-C16:1, periplasm) (PA161abcpp)
   ATP [cytosol] + H2O [cytosol] + 1,2-dihexadec-9-enoyl-sn-glycerol 3-phosphate [cytosol] → ADP [cytosol] + H+ [cytosol] + Phosphate [cytosol] + 1,2-dihexadec-9-enoyl-sn-glycerol 3-phosphate [periplasm]
   Genes: WP_012788069.1 or WP_012788901.1 or WP_012791699.1

69. Phosphatidate transport via ABC system (n-C18:0, periplasm) (PA180abcpp)
   ATP [cytosol] + H2O [cytosol] + 1,2-dioctadecanoyl-sn-glycerol 3-phosphate [cytosol] → ADP [cytosol] + H+ [cytosol] + Phosphate [cytosol] + 1,2-dioctadecanoyl-sn-glycerol 3-phosphate [periplasm]
   Genes: WP_012788069.1 or WP_012788901.1 or WP_012791699.1

70. Phosphatidate transport via ABC system (n-C18:1, periplasm) (PA181abcpp)
   ATP [cytosol] + H2O [cytosol] + 1,2-dioctadec-11-enoyl-sn-glycerol 3-phosphate [cytosol] → ADP [cytosol] + H+ [cytosol] + Phosphate [cytosol] + 1,2-dioctadec-11-enoyl-sn-glycerol 3-phosphate [periplasm]
   Genes: WP_012788069.1 or WP_012788901.1 or WP_012791699.1

71. Phenylacetic acid transport via sodium symport MSF (PACt3)
   Sodium [periplasm] + Phenylacetic acid [periplasm] ⇌ Sodium [cytosol] + Phenylacetic acid [cytosol]

72. Phosphatidylethanolamine transport via ABC system (n-C12:0, periplasm) (PE120abcpp)
   ATP [cytosol] + H2O [cytosol] + Phosphatidylethanolamine (didodecanoyl, n-C12:0) [cytosol] → ADP [cytosol] + H+ [cytosol] + Phosphate [cytosol] + Phosphatidylethanolamine (didodecanoyl, n-C12:0) [periplasm]
   Genes: WP_012788069.1 or WP_012788901.1 or WP_012791699.1

73. Phosphatidylethanolamine transport via ABC system (n-C14:0, periplasm) (PE140abcpp)
   ATP [cytosol] + H2O [cytosol] + Phosphatidylethanolamine (ditetradecanoyl, n-C14:0) [cytosol] → ADP [cytosol] + H+ [cytosol] + Phosphate [cytosol] + Phosphatidylethanolamine (ditetradecanoyl, n-C14:0) [periplasm]
   Genes: WP_012788069.1 or WP_012788901.1 or WP_012791699.1

74. Phosphatidylethanolamine transport via ABC system (n-C14:1, periplasm) (PE141abcpp)
   ATP [cytosol] + H2O [cytosol] + Phosphatidylethanolamine (ditetradec-7-enoyl, n-C14:1) [cytosol] → ADP [cytosol] + H+ [cytosol] + Phosphate [cytosol] + Phosphatidylethanolamine (ditetradec-7-enoyl, n-C14:1) [periplasm]
   Genes: WP_012788069.1 or WP_012788901.1 or WP_012791699.1

75. Phosphatidylethanolamine transport via ABC system (n-C16:0, periplasm) (PE160abcpp)
   ATP [cytosol] + H2O [cytosol] + Phosphatidylethanolamine (dihexadecanoyl, n-C16:0) [cytosol] → ADP [cytosol] + H+ [cytosol] + Phosphate [cytosol] + Phosphatidylethanolamine (dihexadecanoyl, n-C16:0) [periplasm]
   Genes: WP_012788069.1 or WP_012788901.1 or WP_012791699.1

76. Phosphatidylethanolamine transport via ABC system (n-C16:1, periplasm) (PE161abcpp)
   ATP [cytosol] + H2O [cytosol] + Phosphatidylethanolamine (dihexadec-9enoyl, n-C16:1) [cytosol] → ADP [cytosol] + H+ [cytosol] + Phosphate [cytosol] + Phosphatidylethanolamine (dihexadec-9enoyl, n-C16:1) [periplasm]
   Genes: WP_012788069.1 or WP_012788901.1 or WP_012791699.1

77. Phosphatidylethanolamine transport via ABC system (n-C18:0, periplasm) (PE180abcpp)
   ATP [cytosol] + H2O [cytosol] + Phosphatidylethanolamine (dioctadecanoyl, n-C18:0) [cytosol] → ADP [cytosol] + H+ [cytosol] + Phosphate [cytosol] + Phosphatidylethanolamine (dioctadecanoyl, n-C18:0) [periplasm]
   Genes: WP_012788069.1 or WP_012788901.1 or WP_012791699.1

78. Phosphatidylethanolamine transport via ABC system (n-C18:1, periplasm) (PE181abcpp)
   ATP [cytosol] + H2O [cytosol] + Phosphatidylethanolamine (dioctadec-11-enoyl, n-C18:1) [cytosol] → ADP [cytosol] + H+ [cytosol] + Phosphate [cytosol] + Phosphatidylethanolamine (dioctadec-11-enoyl, n-C18:1) [periplasm]
   Genes: WP_012788069.1 or WP_012788901.1 or WP_012791699.1

79. Phosphatidylglycerol transport via ABC system (n-C12:0, periplasm) (PG120abcpp)
   ATP [cytosol] + H2O [cytosol] + Phosphatidylglycerol (didodecanoyl, n-C12:0) [cytosol] → ADP [cytosol] + H+ [cytosol] + Phosphate [cytosol] + Phosphatidylglycerol (didodecanoyl, n-C12:0) [periplasm]
   Genes: WP_012788069.1 or WP_012788901.1 or WP_012791699.1

80. Phosphatidylglycerol transport via ABC system (n-C14:0, periplasm) (PG140abcpp)
   ATP [cytosol] + H2O [cytosol] + Phosphatidylglycerol (ditetradecanoyl, n-C14:0) [cytosol] → ADP [cytosol] + H+ [cytosol] + Phosphate [cytosol] + Phosphatidylglycerol (ditetradecanoyl, n-C14:0) [periplasm]
   Genes: WP_012788069.1 or WP_012788901.1 or WP_012791699.1

81. Phosphatidylglycerol transport via ABC system (n-C14:1, periplasm) (PG141abcpp)
   ATP [cytosol] + H2O [cytosol] + Phosphatidylglycerol (ditetradec-7-enoyl, n-C14:1) [cytosol] → ADP [cytosol] + H+ [cytosol] + Phosphate [cytosol] + Phosphatidylglycerol (ditetradec-7-enoyl, n-C14:1) [periplasm]
   Genes: WP_012788069.1 or WP_012788901.1 or WP_012791699.1

82. Phosphatidylglycerol transport via ABC system (n-C16:0, periplasm) (PG160abcpp)
   ATP [cytosol] + H2O [cytosol] + Phosphatidylglycerol (dihexadecanoyl, n-C16:0) [cytosol] → ADP [cytosol] + H+ [cytosol] + Phosphate [cytosol] + Phosphatidylglycerol (dihexadecanoyl, n-C16:0) [periplasm]
   Genes: WP_012788069.1 or WP_012788901.1 or WP_012791699.1

83. Phosphatidylglycerol transport via ABC system (n-C16:1, periplasm) (PG161abcpp)
   ATP [cytosol] + H2O [cytosol] + Phosphatidylglycerol (dihexadec-9-enoyl, n-C16:1) [cytosol] → ADP [cytosol] + H+ [cytosol] + Phosphate [cytosol] + Phosphatidylglycerol (dihexadec-9-enoyl, n-C16:1) [periplasm]
   Genes: WP_012788069.1 or WP_012788901.1 or WP_012791699.1

84. Phosphatidylglycerol transport via ABC system (n-C18:0, periplasm) (PG180abcpp)
   ATP [cytosol] + H2O [cytosol] + Phosphatidylglycerol (dioctadecanoyl, n-C18:0) [cytosol] → ADP [cytosol] + H+ [cytosol] + Phosphate [cytosol] + Phosphatidylglycerol (dioctadecanoyl, n-C18:0) [periplasm]
   Genes: WP_012788069.1 or WP_012788901.1 or WP_012791699.1

85. Phosphatidylglycerol transport via ABC system (n-C18:1, periplasm) (PG181abcpp)
   ATP [cytosol] + H2O [cytosol] + Phosphatidylglycerol (dioctadec-11-enoyl, n-C18:1) [cytosol] → ADP [cytosol] + H+ [cytosol] + Phosphate [cytosol] + Phosphatidylglycerol (dioctadec-11-enoyl, n-C18:1) [periplasm]
   Genes: WP_012788069.1 or WP_012788901.1 or WP_012791699.1

86. Phosphatidylglycerophosphate transport via ABC system (n-C12:0, periplasm) (PGP120abcpp)
   ATP [cytosol] + H2O [cytosol] + Phosphatidylglycerophosphate (didodecanoyl, n-C12:0) [cytosol] → ADP [cytosol] + H+ [cytosol] + Phosphate [cytosol] + Phosphatidylglycerophosphate (didodecanoyl, n-C12:0) [periplasm]
   Genes: WP_012788069.1 or WP_012788901.1 or WP_012791699.1

87. Phosphatidylglycerophosphate transport via ABC system (n-C14:0, periplasm) (PGP140abcpp)
   ATP [cytosol] + H2O [cytosol] + Phosphatidylglycerophosphate (ditetradecanoyl, n-C14:0) [cytosol] → ADP [cytosol] + H+ [cytosol] + Phosphate [cytosol] + Phosphatidylglycerophosphate (ditetradecanoyl, n-C14:0) [periplasm]
   Genes: WP_012788069.1 or WP_012788901.1 or WP_012791699.1

88. Phosphatidylglycerophosphate transport via ABC system (n-C14:1, periplasm) (PGP141abcpp)
   ATP [cytosol] + H2O [cytosol] + Phosphatidylglycerophosphate (ditetradec-7-enoyl, n-C14:1) [cytosol] → ADP [cytosol] + H+ [cytosol] + Phosphate [cytosol] + Phosphatidylglycerophosphate (ditetradec-7-enoyl, n-C14:1) [periplasm]
   Genes: WP_012788069.1 or WP_012788901.1 or WP_012791699.1

89. Phosphatidylglycerophosphate transport via ABC system (n-C16:0, periplasm) (PGP160abcpp)
   ATP [cytosol] + H2O [cytosol] + Phosphatidylglycerophosphate (dihexadecanoyl, n-C16:0) [cytosol] → ADP [cytosol] + H+ [cytosol] + Phosphate [cytosol] + Phosphatidylglycerophosphate (dihexadecanoyl, n-C16:0) [periplasm]
   Genes: WP_012788069.1 or WP_012788901.1 or WP_012791699.1

90. Phosphatidylglycerophosphate transport via ABC system (n-C18:0, periplasm) (PGP180abcpp)
   ATP [cytosol] + H2O [cytosol] + Phosphatidylglycerophosphate (dioctadecanoyl, n-C18:0) [cytosol] → ADP [cytosol] + H+ [cytosol] + Phosphate [cytosol] + Phosphatidylglycerophosphate (dioctadecanoyl, n-C18:0) [periplasm]
   Genes: WP_012788069.1 or WP_012788901.1 or WP_012791699.1

91. Protoheme transport via ABC system (periplasm) (PHEMEabcpp), EC 3.6.3.41
   ATP [cytosol] + H2O [cytosol] + Protoheme [cytosol] → ADP [cytosol] + H+ [cytosol] + Phosphate [cytosol] + Protoheme [periplasm]
   Genes: WP_012793820.1 and WP_012793825.1 and WP_012794482.1

92. L-phenylalanine reversible transport via proton symport (periplasm) (PHEt2rpp)
   H+ [periplasm] + L-Phenylalanine [periplasm] ⇌ H+ [cytosol] + L-Phenylalanine [cytosol]
   Genes: WP_012790618.1

93. Inorganic diphosphatase (one proton translocation) (periplasm) (PPA_1pp), EC 3.6.1.1
   H2O [cytosol] + Diphosphate [cytosol] → 2 Phosphate [cytosol] + H+ [periplasm]
   Genes: WP_012793769.1

94. Na+/Propionate symporter (periplasm) (PPAt4pp)
   Sodium [periplasm] + Propionate (n-C3:0) [periplasm] → Sodium [cytosol] + Propionate (n-C3:0) [cytosol]

95. L-proline reversible transport via proton symport (periplasm) (PROt2rpp)
   H+ [periplasm] + L-Proline [periplasm] ⇌ H+ [cytosol] + L-Proline [cytosol]
   Genes: WP_012789326.1

96. L-rhamnose transport via proton symport (periplasm) (RMNtpp)
   H+ [periplasm] + L-Rhamnose [periplasm] → H+ [cytosol] + L-Rhamnose [cytosol]
   Genes: WP_012792527.1

97. Salmochelin S4 transport via ABC system periplasm (SALCHS4abcpp)
   ATP [cytosol] + H2O [cytosol] + Salmochelin-S4 [cytosol] → ADP [cytosol] + H+ [cytosol] + Phosphate [cytosol] + Salmochelin-S4 [periplasm]
   Genes: WP_012794760.1

98. Shikimate transport in via proton symport (periplasm) (SKMt2pp)
   H+ [periplasm] + Shikimate [periplasm] → H+ [cytosol] + Shikimate [cytosol]
   Genes: WP_012790647.1

99. Taurine transport via ABC system (periplasm) (TAURabcpp), EC 3.6.3.36
   ATP [cytosol] + H2O [cytosol] + Taurine [periplasm] → ADP [cytosol] + H+ [cytosol] + Phosphate [cytosol] + Taurine [cytosol]

100. L-tyrosine reversible transport via proton symport (periplasm) (TYRt2rpp)
   H+ [periplasm] + L-Tyrosine [periplasm] ⇌ H+ [cytosol] + L-Tyrosine [cytosol]
   Genes: WP_012790618.1

101. D-xylose transport in via proton symport (periplasm) (XYLt2pp)
   H+ [periplasm] + D-Xylose [periplasm] → H+ [cytosol] + D-Xylose [cytosol]
   Genes: WP_012791228.1 or WP_012794751.1

102. Arsenate reversible transport via symport (periplasm) (ASO4rt2rpp)
   H+ [periplasm] + Arsenate [periplasm] ⇌ Arsenate [cytosol] + H+ [cytosol]
   Genes: WP_012787857.1

103. Arsenate transporter via sodium antiport (periplasm) (ASO4t4pp)
   Arsenate [cytosol] + Sodium [periplasm] → Sodium [cytosol] + Arsenate [periplasm]
   Genes: WP_012793688.1

104. L-cysteine uptake via ABC system (periplasm) (CYSabcpp), EC 3.6.3.21
   ATP [cytosol] + H2O [cytosol] + L-Cysteine [periplasm] → ADP [cytosol] + L-Cysteine [cytosol] + H+ [cytosol] + Phosphate [cytosol]

105. L-cysteine export via facilitated transport (CYStpp)
   L-Cysteine [cytosol] → L-Cysteine [periplasm]
   Genes: WP_012791686.1

106. Glutathione export via ABC system (cytoplasm to periplasm) (GTHRDabc2pp)
   ATP [cytosol] + Reduced glutathione [cytosol] + H2O [cytosol] → ADP [cytosol] + H+ [cytosol] + Phosphate [cytosol] + Reduced glutathione [periplasm]
   Genes: WP_012790950.1

107. Reduced glutathione via ABC system (periplasm) (GTHRDabcpp)
   ATP [cytosol] + H2O [cytosol] + Reduced glutathione [periplasm] → ADP [cytosol] + Reduced glutathione [cytosol] + H+ [cytosol] + Phosphate [cytosol]
   Genes: WP_012788715.1 and WP_012789201.1 and WP_012791674.1 and WP_012793060.1

108. Indole transport via proton symport, irreversible (periplasm) (INDOLEt2pp)
   H+ [cytosol] + Indole [cytosol] → H+ [periplasm] + Indole [periplasm]
   Genes: WP_012793680.1 or WP_012793696.1 or (WP_012790438.1 and WP_012790982.1) or (WP_012790671.1 and WP_012790982.1) or (WP_012788284.1 and WP_012789641.1 and WP_012790438.1) or (WP_012788284.1 and WP_012790438.1 and WP_012790982.1)

109. Indole transport via proton symport, reversible (periplasm) (INDOLEt2rpp)
   H+ [periplasm] + Indole [periplasm] ⇌ H+ [cytosol] + Indole [cytosol]

110. Ammonium transport out via K+ antiport (periplasm) (NH4t4pp)
   Potassium [cytosol] + Ammonium [periplasm] → Ammonium [cytosol] + Potassium [periplasm]
   Genes: WP_012788215.1

111. Nickel transport out via antiport (periplasm) (NI2t4pp)
   Nickel [cytosol] + H+ [periplasm] + Potassium [periplasm] → H+ [cytosol] + Potassium [cytosol] + Nickel [periplasm]

112. Succinate transport via proton symport (2 H) (periplasm) (SUCCt2_2pp)
   2 H+ [periplasm] + Succinate [periplasm] → 2 H+ [cytosol] + Succinate [cytosol]
   Genes: WP_012789324.1

113. Succinate transport out via proton antiport (periplasm) (SUCCt3pp)
   Succinate [cytosol] + H+ [periplasm] → H+ [cytosol] + Succinate [periplasm]

Genes: WP_044221408.1, WP_012794566.1, WP_012789324.1, WP_012788435.1, WP_012790294.1, WP_012788981.1, WP_012793688.1, WP_012787857.1, WP_012789326.1, WP_012791686.1, WP_012792693.1, WP_012790498.1, WP_012794760.1, WP_012793400.1, WP_012789666.1, WP_012794393.1, WP_012794751.1, WP_012790950.1, WP_012788715.1, WP_012789201.1, WP_012791674.1, WP_012793060.1, WP_012793680.1, WP_012793696.1, WP_012790438.1, WP_012790982.1, WP_012790671.1, WP_012788284.1, WP_012789641.1, WP_012793234.1, WP_012788069.1, WP_012788901.1, WP_012791699.1, WP_012792527.1, WP_012788215.1, WP_012793820.1, WP_012793825.1, WP_012794482.1, WP_012790618.1, WP_012793769.1, WP_012790647.1, WP_012791228.1